Organism: Enterococcus termitis. Proteins placed by automatic annotation (unreviewed entries).

Other members. Genes: BCR25_17905 (A0A1E5GYI3), BCR25_17895 (A0A1E5GYK1)

Pathway: isopentenyl diphosphate biosynthesis via mevalonate pathway (isoprenoid biosynthesis) in Enterococcus termitis.
